Pentose phosphate pathway - Bombus impatiens (common eastern bumble bee)
KEGG pathway bim00030
Organism: Bombus impatiens (common eastern bumble bee) (Eukaryotes > Animals > Insects > Hymenoptera)
Genes are placed on KEGG's reference pathway by orthology. The organism may not use every step.
Class: Metabolism > Carbohydrate metabolism

## Pentose phosphate pathway (Pentose phosphate cycle) (module M00004, complete in this genome)
(1) beta-D-Glucose 6-phosphate => D-Glucono-1,5-lactone 6-phosphate. beta-D-Glucose 6-phosphate + NADP+ <=> D-Glucono-1,5-lactone 6-phosphate + NADPH + H+ (R02736, EC 1.1.1.363, 1.1.1.49). Catalysed by glucose-6-phosphate 1-dehydrogenase: Zw (100744282). Alternatively: beta-D-Glucose 6-phosphate + NAD+ <=> D-Glucono-1,5-lactone 6-phosphate + NADH + H+ (R10907, EC 1.1.1.363). Catalysed by glucose-6-phosphate 1-dehydrogenase: Zw.
(2) D-Glucono-1,5-lactone 6-phosphate => 6-Phospho-D-gluconate. D-Glucono-1,5-lactone 6-phosphate + H2O <=> 6-Phospho-D-gluconate (R02035, EC 3.1.1.31). Catalysed by 6-phosphogluconolactonase: Pgls (100749568).
(3) 6-Phospho-D-gluconate => D-Ribulose 5-phosphate. 6-Phospho-D-gluconate + NADP+ <=> D-Ribulose 5-phosphate + CO2 + NADPH + H+ (R01528, EC 1.1.1.44). Catalysed by 6-phosphogluconate dehydrogenase: Pgd (100747505). Alternatively: 6-Phospho-D-gluconate + NAD+ <=> D-Ribulose 5-phosphate + CO2 + NADH + H+ (R10221, EC 1.1.1.343). Catalysed by 6-phosphogluconate dehydrogenase: Pgd.
(4) D-Ribulose 5-phosphate <=> D-Xylulose 5-phosphate (R01529, EC 5.1.3.1). Catalysed by ribulose-phosphate 3-epimerase: Rpe (100749001).
(5) From the product of step 3: D-Ribulose 5-phosphate <=> D-Ribose 5-phosphate. D-Ribose 5-phosphate <=> D-Ribulose 5-phosphate (R01056, EC 5.3.1.6). Catalysed by ribose 5-phosphate isomerase A: Rpi (100747748).
(6) D-Ribose 5-phosphate + D-Xylulose 5-phosphate <=> Sedoheptulose 7-phosphate + D-Glyceraldehyde 3-phosphate. Sedoheptulose 7-phosphate + D-Glyceraldehyde 3-phosphate <=> D-Ribose 5-phosphate + D-Xylulose 5-phosphate (R01641, EC 2.2.1.1). Catalysed by transketolase: 100748109.
(7) Sedoheptulose 7-phosphate + D-Glyceraldehyde 3-phosphate <=> D-Erythrose 4-phosphate + D-Fructose 6-phosphate (R08575, EC 2.2.1.2). Catalysed by transaldolase: Taldo (100743748).
(8) D-Erythrose 4-phosphate + D-Xylulose 5-phosphate <=> D-Fructose 6-phosphate + D-Glyceraldehyde 3-phosphate. D-Fructose 6-phosphate + D-Glyceraldehyde 3-phosphate <=> D-Erythrose 4-phosphate + D-Xylulose 5-phosphate (R01067, EC 2.2.1.1). Catalysed by transketolase: 100748109.
(9) D-Fructose 6-phosphate <=> alpha-D-Glucose 6-phosphate. alpha-D-Glucose 6-phosphate <=> D-Fructose 6-phosphate (R13199, EC 5.3.1.9). Catalysed by glucose-6-phosphate isomerase: Pgi (100742305).
(10) alpha-D-Glucose 6-phosphate <=> beta-D-Glucose 6-phosphate (R02739, EC 5.3.1.9). Catalysed by glucose-6-phosphate isomerase: Pgi.

## Further reactions
* D-Fructose 6-phosphate => D-Fructose 1,6-bisphosphate. ATP + D-Fructose 6-phosphate <=> ADP + D-Fructose 1,6-bisphosphate (R00756, EC 2.7.1.11). Catalysed by 6-phosphofructokinase 1: Pfk (100742113).
* D-Fructose 1,6-bisphosphate <=> D-Glyceraldehyde 3-phosphate. D-Fructose 1,6-bisphosphate <=> Glycerone phosphate + D-Glyceraldehyde 3-phosphate (R01068, EC 4.1.2.13). Catalysed by fructose-bisphosphate aldolase, class I: Ald1 (100745636), 100746833.
* D-Ribose 5-phosphate <=> 5-Phospho-alpha-D-ribose 1-diphosphate. ATP + D-Ribose 5-phosphate <=> AMP + 5-Phospho-alpha-D-ribose 1-diphosphate (R01049, EC 2.7.6.1). Catalysed by ribose-phosphate pyrophosphokinase: Prps (100745936).
* D-Fructose 1,6-bisphosphate => D-Fructose 6-phosphate. D-Fructose 1,6-bisphosphate + H2O <=> D-Fructose 6-phosphate + Orthophosphate (R00762, EC 3.1.3.11). Catalysed by fructose-1,6-bisphosphatase I: fbp (100747023).
* alpha-D-Glucose 6-phosphate <=> beta-D-Fructose 6-phosphate (R02740, EC 5.3.1.9). Catalysed by glucose-6-phosphate isomerase: Pgi.
* D-Glycerate => 2-Phospho-D-glycerate. D-Glycerate + ATP <=> 2-Phospho-D-glycerate + ADP (R08572, EC 2.7.1.165). Catalysed by glycerate 2-kinase: 100744602, 100746136.
* D-Glucose => D-Glucono-1,5-lactone. D-Glucose + Quinone <=> D-Glucono-1,5-lactone + Hydroquinone (R00305, EC 1.1.5.9). Catalysed by glucose 1-dehydrogenase (FAD, quinone): 100744789, 100744879, 100746983, 100747103.
* D-Glucono-1,5-lactone => D-Gluconic acid. D-Glucono-1,5-lactone + H2O <=> D-Gluconic acid (R01519, EC 3.1.1.17). Catalysed by gluconolactonase: 100747180, 100747300.
* D-Ribose <=> D-Ribose 5-phosphate. ATP + D-Ribose <=> ADP + D-Ribose 5-phosphate (R01051, EC 2.7.1.15). Catalysed by ribokinase: 100747765.
* alpha-D-Ribose 1-phosphate <=> D-Ribose 5-phosphate (R01057, EC 5.4.2.2, 5.4.2.7). Catalysed by phosphoglucomutase: Pgm1 (100744829); phosphoglucomutase / phosphopentomutase: Pgm2a (100749656).
* 2-Deoxy-D-ribose 1-phosphate <=> 2-Deoxy-D-ribose 5-phosphate (R02749, EC 5.4.2.7). Catalysed by phosphoglucomutase / phosphopentomutase: Pgm2a.
* 2-Deoxy-D-ribose 5-phosphate <=> D-Glyceraldehyde 3-phosphate. 2-Deoxy-D-ribose 5-phosphate <=> D-Glyceraldehyde 3-phosphate + Acetaldehyde (R01066, EC 4.1.2.4). Catalysed by deoxyribose-phosphate aldolase: Dera (100743549).
* Deoxyribose <=> 2-Deoxy-D-ribose 5-phosphate. 2-Deoxy-D-ribose 5-phosphate + ADP <=> Deoxyribose + ATP (R02750, EC 2.7.1.15). Catalysed by ribokinase: 100747765.

## Modules complete in this genome
* Pentose phosphate pathway (Pentose phosphate cycle) (M00004)
* PRPP biosynthesis, ribose-5P => PRPP (M00005)
* Pentose phosphate pathway, oxidative phase, glucose-6P => ribulose-5P (M00006)
* Pentose phosphate pathway, non-oxidative phase, fructose-6P => ribose-5P (M00007)
